Tyrosine metabolism - Luteitalea sp. TBR-22
KEGG pathway lub00350
Organism: Luteitalea sp. TBR-22 (Prokaryotes > Bacteria > Acidobacteriota > Luteitalea)
The steps and any description are KEGG's general ones. This genome's genes are matched to them by orthology.
Class: Metabolism > Amino acid metabolism

Tyrosine degradation, tyrosine => homogentisate (module M00044, partly present):
1. L-Tyrosine <=> 3-(4-Hydroxyphenyl)pyruvate. L-Tyrosine + 2-Oxoglutarate <=> 3-(4-Hydroxyphenyl)pyruvate + L-Glutamate (R00734, EC 2.6.1.1, 2.6.1.9). Catalysed by aspartate aminotransferase: aspC (TBR22_A28060); histidinol-phosphate aminotransferase: hisC_1 (TBR22_A02560), hisC_2 (TBR22_A51060).
2. 3-(4-Hydroxyphenyl)pyruvate => Homogentisate. 3-(4-Hydroxyphenyl)pyruvate + Oxygen <=> Homogentisate + CO2 (R02521, EC 1.13.11.27). Catalysed by 4-hydroxyphenylpyruvate dioxygenase: TBR22_A23910.
3. Homogentisate => 4-Maleylacetoacetate. Homogentisate + Oxygen <=> 4-Maleylacetoacetate (R02519, EC 1.13.11.5). Catalysed by homogentisate 1,2-dioxygenase: hmgA (TBR22_A16400).
4. 4-Maleylacetoacetate => 4-Fumarylacetoacetate. Reaction R03181. No gene is listed for this step.
5. 4-Fumarylacetoacetate => Acetoacetate + Fumarate. Acetoacetate + Fumarate <=> 4-Fumarylacetoacetate + H2O (R01364, EC 3.7.1.2). Catalysed by fumarylacetoacetase: fahA (TBR22_A23930).

Further reactions:
- 3,4-Dihydroxy-L-phenylalanine => Dopamine. 3,4-Dihydroxy-L-phenylalanine <=> Dopamine + CO2 (R02080, EC 4.1.1.28). Catalysed by aromatic-L-amino-acid/L-tryptophan decarboxylase: TBR22_A50790.
- L-Tyrosine => Tyramine. L-Tyrosine <=> Tyramine + CO2 (R00736, EC 4.1.1.28). Catalysed by aromatic-L-amino-acid/L-tryptophan decarboxylase: TBR22_A50790.
- Tyramine => 4-Hydroxyphenylacetaldehyde. Tyramine + H2O + Oxygen <=> 4-Hydroxyphenylacetaldehyde + Ammonia + Hydrogen peroxide (R02382, EC 1.4.3.21, 1.4.3.4). Catalysed by monoamine oxidase: TBR22_A50540; primary-amine oxidase: tynA (TBR22_A51260).
- 2,4-Dihydroxyhept-2-enedioate => Succinate semialdehyde. Succinate semialdehyde + Pyruvate <=> 2,4-Dihydroxyhept-2-enedioate (R01647, EC 4.1.2.52). Catalysed by 4-hydroxy-2-oxoheptanedioate aldolase: TBR22_A39490.
- Dopamine => 3,4-Dihydroxyphenylacetaldehyde. Dopamine + H2O + Oxygen <=> 3,4-Dihydroxyphenylacetaldehyde + Ammonia + Hydrogen peroxide (R04300, EC 1.4.3.21, 1.4.3.4). Catalysed by monoamine oxidase: TBR22_A50540; primary-amine oxidase: tynA.
- 3-Methoxytyramine => 3-Methoxy-4-hydroxyphenylacetaldehyde. 3-Methoxytyramine + H2O + Oxygen <=> 3-Methoxy-4-hydroxyphenylacetaldehyde + Hydrogen peroxide + Ammonia (R04890, EC 1.4.3.4). Catalysed by monoamine oxidase: TBR22_A50540.
- L-Noradrenaline => 3,4-Dihydroxymandelaldehyde. L-Noradrenaline + H2O + Oxygen <=> 3,4-Dihydroxymandelaldehyde + Ammonia + Hydrogen peroxide (R02532, EC 1.4.3.4). Catalysed by monoamine oxidase: TBR22_A50540.
- L-Normetanephrine => 3-Methoxy-4-hydroxyphenylglycolaldehyde. L-Normetanephrine + H2O + Oxygen <=> 3-Methoxy-4-hydroxyphenylglycolaldehyde + Ammonia + Hydrogen peroxide (R04893, EC 1.4.3.4). Catalysed by monoamine oxidase: TBR22_A50540.
- L-Adrenaline => 3,4-Dihydroxymandelaldehyde. L-Adrenaline + H2O + Oxygen <=> 3,4-Dihydroxymandelaldehyde + Methylamine + Hydrogen peroxide (R02919, EC 1.4.3.4). Catalysed by monoamine oxidase: TBR22_A50540.
- L-Metanephrine => 3-Methoxy-4-hydroxyphenylglycolaldehyde. L-Metanephrine + H2O + Oxygen <=> 3-Methoxy-4-hydroxyphenylglycolaldehyde + Hydrogen peroxide + Methylamine (R04894, EC 1.4.3.4). Catalysed by monoamine oxidase: TBR22_A50540.
